Organism: Kingella kingae ATCC 23330. Proteins placed by automatic annotation (unreviewed entries).

Sub-pathway: pyridoxal 5'-phosphate from pyridoxine 5'-phosphate
Step 1 of 1: pyridoxal 5'-phosphate synthase (EC 1.4.3.5). Genes: pdxH (HMPREF0476_0121, F5S4I8)
  pyridoxine 5'-phosphate + O2 = pyridoxal 5'-phosphate + H2O2 [RHEA:15149]
  pyridoxamine 5'-phosphate + O2 + H2O = pyridoxal 5'-phosphate + H2O2 + NH4(+) [RHEA:15817]

Pathway: pyridoxal 5'-phosphate salvage (cofactor metabolism) in Kingella kingae ATCC 23330.
